One subsystem of 16bestgem Ectocarpus fasciculatus MALE, a genome-scale metabolic model of Ectocarpus fasciculatus: 3 reactions and 2 genes.

1. RXN-1725
   1-oleoyl-2-palmitoyl-phosphatidylglycerol + dioxygen + 2 a reduced ferredoxin [iron-sulfur] cluster + 2 H+ -> 1-oleoyl-2-(3E)-hexadecenoyl-phosphatidylglycerol + 2 H2O + 2 an oxidized ferredoxin [iron-sulfur] cluster  (cytosol)
   Genes: (E_fasciculatus_M_contig45_13298_1) or (E_fasciculatus_M_contig128_2509_1)

2. RXN-8318
   1-linoleoyl-2-palmitoyl-phosphatidylglycerol + dioxygen + 2 a reduced ferredoxin [iron-sulfur] cluster + 2 H+ -> 1-linoleoyl-2-(3E)-hexadecenoyl-phosphatidylglycerol + 2 H2O + 2 an oxidized ferredoxin [iron-sulfur] cluster  (cytosol)
   Genes: (E_fasciculatus_M_contig45_13298_1) or (E_fasciculatus_M_contig128_2509_1)

3. RXN-8319
   1-α-linolenoyl-2-palmitoyl-phosphatidylglycerol + dioxygen + 2 a reduced ferredoxin [iron-sulfur] cluster + 2 H+ -> 1-α-linolenoyl-2-(3E)-hexadecenoyl-phosphatidylglycerol + 2 H2O + 2 an oxidized ferredoxin [iron-sulfur] cluster  (cytosol)
   Genes: (E_fasciculatus_M_contig128_2509_1) or (E_fasciculatus_M_contig45_13298_1)

Genes: E_fasciculatus_M_contig45_13298_1, E_fasciculatus_M_contig128_2509_1

Subsystem: phospholipid desaturation